MapMan bin: Protein modification > N-linked glycosylation > complex N-glycan maturation > class-I glucosidase I
Species: Arabidopsis thaliana
Database: MapMan bin assignment (Mercator4 X4, Ensembl Plants 39)
Identifier: 18.1.6.1
Parent bin: Protein modification > N-linked glycosylation > complex N-glycan maturation

Genes assigned to this bin (2):
- AT1G24320 (Six-hairpin glycosidases superfamily protein)
- GCS1 (glucosidase 1)
